Organism: Xenopus tropicalis

Inferred computationally, by protein orthology, from the curated human pathway; names of forms and residue numbers follow that pathway's proteins.

Steps, following the curated links (steps without a link are placed after those that make their inputs):

1. SERPINC1 binds heparan sulfate
HSPGs [plasma membrane] + serpinc1(33-464) [extracellular region] -> SERPINC1:HSPGs [plasma membrane]
Where:
  HSPGs = any of HS(1)-PGs, HS(2)-PGs, HS(3)-PGs, HS(4)-PGs, HS(5)-PGs, HS/HPIN-PGs
  HS(1)-PGs = any of HS(1)-AGRN, HS(1)-GPC1, HS(1)-GPC2, HS(1)-GPC3, HS(1)-GPC4, HS(1)-GPC6, HS(1)-SDC1, HS(1)-SDC2, HS(1)-SDC3
  HS(1)-AGRN: with O-xylosyl-L-serine
  HS(1)-GPC1: with O-xylosyl-L-serine
  HS(1)-GPC2: with O-xylosyl-L-serine
  HS(1)-GPC3: with O-xylosyl-L-serine
  HS(1)-GPC4: with O-xylosyl-L-serine
  HS(1)-GPC6: with O-xylosyl-L-serine
  HS(1)-SDC1: with O-xylosyl-L-serine
  HS(1)-SDC2: with O-xylosyl-L-serine
  HS(1)-SDC3: with O-xylosyl-L-serine
  HS(2)-PGs = any of HS(2)-AGRN, HS(2)-GPC1, HS(2)-GPC2, HS(2)-GPC3, HS(2)-GPC4, HS(2)-GPC6, HS(2)-SDC1, HS(2)-SDC2, HS(2)-SDC3
  HS(2)-AGRN: with O-xylosyl-L-serine
  HS(2)-GPC1: with O-xylosyl-L-serine
  HS(2)-GPC2: with O-xylosyl-L-serine
  HS(2)-GPC3: with O-xylosyl-L-serine
  HS(2)-GPC4: with O-xylosyl-L-serine
  HS(2)-GPC6: with O-xylosyl-L-serine
  HS(2)-SDC1: with O-xylosyl-L-serine
  HS(2)-SDC2: with O-xylosyl-L-serine
  HS(2)-SDC3: with O-xylosyl-L-serine
  HS(3)-PGs = any of HS(3)-AGRN, HS(3)-GPC1, HS(3)-GPC2, HS(3)-GPC3, HS(3)-GPC4, HS(3)-GPC6, HS(3)-SDC1, HS(3)-SDC2, HS(3)-SDC3
  HS(3)-AGRN: with O-xylosyl-L-serine
  HS(3)-GPC1: with O-xylosyl-L-serine
  HS(3)-GPC2: with O-xylosyl-L-serine
  HS(3)-GPC3: with O-xylosyl-L-serine
  HS(3)-GPC4: with O-xylosyl-L-serine
  HS(3)-GPC6: with O-xylosyl-L-serine
  HS(3)-SDC1: with O-xylosyl-L-serine
  HS(3)-SDC2: with O-xylosyl-L-serine
  HS(3)-SDC3: with O-xylosyl-L-serine
  HS(4)-PGs = any of HS(4)-AGRN, HS(4)-GPC1, HS(4)-GPC2, HS(4)-GPC3, HS(4)-GPC4, HS(4)-GPC6, HS(4)-SDC1, HS(4)-SDC2, HS(4)-SDC3
  HS(4)-AGRN: with O-xylosyl-L-serine
  HS(4)-GPC1: with O-xylosyl-L-serine
  HS(4)-GPC2: with O-xylosyl-L-serine
  HS(4)-GPC3: with O-xylosyl-L-serine
  HS(4)-GPC4: with O-xylosyl-L-serine
  HS(4)-GPC6: with O-xylosyl-L-serine
  HS(4)-SDC1: with O-xylosyl-L-serine
  HS(4)-SDC2: with O-xylosyl-L-serine
  HS(4)-SDC3: with O-xylosyl-L-serine
  HS(5)-PGs = any of HS(5)-AGRN, HS(5)-GPC1, HS(5)-GPC2, HS(5)-GPC3, HS(5)-GPC4, HS(5)-GPC6, HS(5)-SDC1, HS(5)-SDC2, HS(5)-SDC3
  HS(5)-AGRN: with O-xylosyl-L-serine
  HS(5)-GPC1: with O-xylosyl-L-serine
  HS(5)-GPC2: with O-xylosyl-L-serine
  HS(5)-GPC3: with O-xylosyl-L-serine
  HS(5)-GPC4: with O-xylosyl-L-serine
  HS(5)-GPC6: with O-xylosyl-L-serine
  HS(5)-SDC1: with O-xylosyl-L-serine
  HS(5)-SDC2: with O-xylosyl-L-serine
  HS(5)-SDC3: with O-xylosyl-L-serine
  HS/HPIN-PGs = any of HS(6)-AGRN, HS(6)-GPC1, HS(6)-GPC2, HS(6)-GPC3, HS(6)-GPC4, HS(6)-GPC6, HS(6)-SDC1, HS(6)-SDC2, HS(6)-SDC3
  HS(6)-AGRN: with O-xylosyl-L-serine
  HS(6)-GPC1: with O-xylosyl-L-serine
  HS(6)-GPC2: with O-xylosyl-L-serine
  HS(6)-GPC3: with O-xylosyl-L-serine
  HS(6)-GPC4: with O-xylosyl-L-serine
  HS(6)-GPC6: with O-xylosyl-L-serine
  HS(6)-SDC1: with O-xylosyl-L-serine
  HS(6)-SDC2: with O-xylosyl-L-serine
  HS(6)-SDC3: with O-xylosyl-L-serine
  SERPINC1:HSPGs = complex of HSPGs, serpinc1(33-464)
PMID: 20216984, 12907439, 3744129, 20685328, 39333740, 17875649, 9241705, 7667822, 25331949
Followed by: step 2

2. activated thrombin (factor IIa) + SERPINC1:HS -> thrombin:SERPINC1:HS
activated thrombin (factor IIa) [extracellular region] + SERPINC1:HSPGs [plasma membrane] -> thrombin:SERPINC1:HSPGs [plasma membrane]
Where:
  activated thrombin (factor IIa) = complex of F2(315-363), 6 Ca2+, F2(364-622)
  thrombin:SERPINC1:HSPGs = complex of activated thrombin (factor IIa), SERPINC1:HSPGs
PMID: 12907439
Followed by: step 3

3. thrombin:antithrombin III:heparan sulfate -> thrombin:cleaved antithrombin III:heparan sulfate
thrombin:SERPINC1:HSPGs -> thrombin:cleaved SERPINC1:HSPGs
Location: plasma membrane
Enzyme or catalyst: thrombin:SERPINC1:HSPGs, serine-type endopeptidase activity (active unit: activated thrombin (factor IIa)) (EC 3.4.21.-)
Where:
  thrombin:cleaved SERPINC1:HSPGs = complex of activated thrombin (factor IIa), HSPGs, cleaved antithrombin III
  cleaved antithrombin III = complex of serpinc1(426-464), serpinc1(33-425)
PMID: 12907439
Followed by: step 4

4. thrombin:cleaved SERPINC1:HSPGs-> thrombin:cleaved SERPINC1 + HSPGs
thrombin:cleaved SERPINC1:HSPGs [plasma membrane] -> thrombin:cleaved SERPINC1 [extracellular region] + HSPGs [plasma membrane]
Where:
  thrombin:cleaved SERPINC1 = complex of activated thrombin (factor IIa), cleaved SERPINC1
  cleaved SERPINC1 = complex of serpinc1(426-464), serpinc1(33-425)
PMID: 12907439

5. FXa binds SERPINC1:HS
factor Xa [extracellular region] + SERPINC1:HSPGs [plasma membrane] -> FXa:SERPINC1:HS [plasma membrane]
Enzyme or catalyst: SERPINC1:HSPGs [plasma membrane], serine-type endopeptidase inhibitor activity (active unit: serpinc1(33-464))
Where:
  factor Xa = complex of 11xCbxE-3D-F10(41-179), 20 Ca2+, f10(235-488)
  11xCbxE-3D-F10(41-179): with L-gamma-carboxyglutamic acid at 79, L-gamma-carboxyglutamic acid at 72, L-gamma-carboxyglutamic acid at 69, L-gamma-carboxyglutamic acid at 66, L-gamma-carboxyglutamic acid at 65, L-gamma-carboxyglutamic acid at 60, L-gamma-carboxyglutamic acid at 59, L-gamma-carboxyglutamic acid at 56, L-gamma-carboxyglutamic acid at 54, L-gamma-carboxyglutamic acid at 47, L-gamma-carboxyglutamic acid at 46, (2S,3R)-3-hydroxyaspartic acid at 103
  FXa:SERPINC1:HS = complex of factor Xa, SERPINC1:HSPGs
PMID: 12907439, 16619025, 16618121, 32780936, 25331949

6. SERPINA5 binds activated protein C
Activated protein C + Homologues of SERPINA5 -> SERPINA5:Activated protein C
Location: extracellular region
Positive regulators: GAG [plasma membrane]
Where:
  Activated protein C = complex of 8xCbxE-3D-PROC(43-197), Ca2+, PROC(212-461)
  8xCbxE-3D-PROC(43-197): with L-gamma-carboxyglutamic acid at 71, L-gamma-carboxyglutamic acid at 68, L-gamma-carboxyglutamic acid at 67, L-gamma-carboxyglutamic acid at 62, L-gamma-carboxyglutamic acid at 61, L-gamma-carboxyglutamic acid at 58, L-gamma-carboxyglutamic acid at 56, L-gamma-carboxyglutamic acid at 49, (2S,3R)-3-hydroxyaspartic acid at 113
  Homologues of SERPINA5 = any of serpina3m(26-406), serpina3(26-406)
  SERPINA5:Activated protein C = complex of Activated protein C, Homologues of SERPINA5
  GAG = glycosaminoglycan
PMID: 17059431, 16678686, 18974053, 6323392, 7592694, 11994010

7. SERPIND1 binds activated thrombin (factor IIa)
activated thrombin (factor IIa) + serpind1 -> activated thrombin (factor IIa):SERPIND1
Location: extracellular region
Positive regulators: GAG [plasma membrane]
Where:
  activated thrombin (factor IIa):SERPIND1 = complex of activated thrombin (factor IIa), serpind1
PMID: 15337701, 9433487, 3863104, 1939083, 6577437

8. factor XIa binds PN2
APP(18-770) [extracellular region] + factor XIa:GPIb:GPIX:GPV complex [plasma membrane] -> factor XIa:APP (18-770) [extracellular region]
Positive regulators: Heparins [plasma membrane]
Where:
  factor XIa:GPIb:GPIX:GPV complex = complex of factor XIa, GPIb-IX-V
  factor XIa = complex of 2 klkb1(388-625), 2 klkb1(19-387)
  GPIb-IX-V = complex of Ghost homologue of GP5, 2 GPIb, 2 LOC116410485
  GPIb = complex of lrrc3c, 2 GP1BB
  factor XIa:APP (18-770) = complex of APP(18-770), factor XIa:GPIb:GPIX:GPV complex
PMID: 20647553, 9334179, 9003194, 1421395, 2110384, 2112543, 28499154, 22674803, 2506449, 16085935, 10769134, 7778065, 23172304
Follows, from another pathway: Exocytosis of platelet alpha granule contents; factor XI:platelet glycoprotein (GP) Ib:IX:V complex -> factor XIa:platelet glycoprotein (GP) Ib:IX:V complex (thrombin catalyst); factor XI:platelet glycoprotein (GP) Ib:IX:V complex -> factor XIa:platelet glycoprotein (GP) Ib:IX:V complex (XIIa catalyst)

9. factor XIa binds PAI-1
SERPINE1 [extracellular region] + factor XIa:GPIb:GPIX:GPV complex [plasma membrane] -> SERPINE1:factor XIa:GPIb:GPIX:GPV complex [plasma membrane]
Where:
  SERPINE1:factor XIa:GPIb:GPIX:GPV complex = complex of SERPINE1, factor XIa:GPIb:GPIX:GPV complex
PMID: 2787318, 15315974, 3264718, 22069469, 31242030
Follows, from another pathway: Exocytosis of platelet alpha granule contents; factor XI:platelet glycoprotein (GP) Ib:IX:V complex -> factor XIa:platelet glycoprotein (GP) Ib:IX:V complex (thrombin catalyst); factor XI:platelet glycoprotein (GP) Ib:IX:V complex -> factor XIa:platelet glycoprotein (GP) Ib:IX:V complex (XIIa catalyst)

10. Factor Xa inhibitors binds Xa
factor Xa [plasma membrane] + Factor Xa inhibitors [extracellular region] -> factor Xa:Factor Xa inhibitors [plasma membrane]
Where:
  Factor Xa inhibitors = any of apixaban, betrixaban, edoxaban, Xarelto, eribaxaban
  apixaban = apixaban [Guide to Pharmacology:6390]
  betrixaban = betrixaban [Guide to Pharmacology:9602]
  edoxaban = edoxaban [Guide to Pharmacology:7575]
  Xarelto = rivaroxaban [Guide to Pharmacology:6388]
  eribaxaban = eribaxaban [Guide to Pharmacology:7408]
  factor Xa:Factor Xa inhibitors = complex of factor Xa, Factor Xa inhibitors
PMID: 25352938, 19297154, 16161994, 24554904, 23683607, 21434944, 25855704, 26780737, 19170587

11. Activated protein C binds Protein S
Activated protein C [extracellular region] + 11xCbxE-PROS1 [plasma membrane] -> Activated protein C:Protein S [plasma membrane]
Where:
  11xCbxE-PROS1: with L-gamma-carboxyglutamic acid at 77, L-gamma-carboxyglutamic acid at 73, L-gamma-carboxyglutamic acid at 70, L-gamma-carboxyglutamic acid at 67, L-gamma-carboxyglutamic acid at 66, L-gamma-carboxyglutamic acid at 61, L-gamma-carboxyglutamic acid at 60, L-gamma-carboxyglutamic acid at 57, L-gamma-carboxyglutamic acid at 55, L-gamma-carboxyglutamic acid at 48, L-gamma-carboxyglutamic acid at 47
  Activated protein C:Protein S = complex of Activated protein C, 11xCbxE-PROS1
PMID: 10026158, 8440691, 6892911

12. Protease nexin-1 (SERPINE2) is a specific and extremely efficient inhibitor of thrombin
SERPINE2:GAG + activated thrombin (factor IIa) -> SERPINE2:GAG:activated thrombin (factor IIa)
Location: plasma membrane
Where:
  SERPINE2:GAG = complex of 2 serpine2, GAG
  SERPINE2:GAG:activated thrombin (factor IIa) = complex of activated thrombin (factor IIa), SERPINE2:GAG
PMID: 22618708, 22234688, 19855083, 3102483

13. SMPD1 converts sphingomyelin to ceramide
tissue factor : SPHM d18:1 [plasma membrane] + H2O [cytosol] -> Ceramide [plasma membrane] + f3 [plasma membrane] + ChoP [plasma membrane]
Enzyme or catalyst: SMPD1(47-629) [plasma membrane], sphingomyelin phosphodiesterase activity (EC 3.1.4.12)
Where:
  tissue factor : SPHM d18:1 = complex of f3, SPHM d18:1
  SPHM d18:1 = sphingomyelin d18:1
  Ceramide = N-acylsphingosine
  ChoP = choline phosphate(1-)
PMID: 30861549, 28758160, 31262782, 36412194

14. Factor IIa inhibitors (compounds) binds IIa
activated thrombin (factor IIa) + Factor IIa inhibitors (compounds) -> Factor IIa inhibitors (compounds):IIa
Location: extracellular region
Where:
  Factor IIa inhibitors (compounds) = any of argatroban, dabigatran, melagatran, DUP-714
  argatroban = argatroban [Guide to Pharmacology:6385]
  dabigatran = dabigatran [Guide to Pharmacology:6380]
  melagatran = melagatran [Guide to Pharmacology:6382]
  DUP-714 = Dup-714 [Guide to Pharmacology:8760]
  Factor IIa inhibitors (compounds):IIa = complex of activated thrombin (factor IIa), Factor IIa inhibitors (compounds)
PMID: 17598008, 9469622, 26095746, 17506785, 9459334, 1930190

15. ANO5, ANO6 expose PS, PE on endothelial cells
APLs [cytoplasmic side of plasma membrane] -> APLs [external side of plasma membrane]
Enzyme or catalyst: ANO5:ANO5:Ca2+, ANO6:ANO6:Ca2+ [plasma membrane], phospholipid scramblase activity
Where:
  APLs = any of PE, PS
  PE = phosphatidylethanolamine zwitterion
  PS = 3-sn-phosphatidyl-L-serine
  ANO5:ANO5:Ca2+, ANO6:ANO6:Ca2+ = any of ANO5:ANO5:Ca2+, ANO6:ANO6:Ca2+
  ANO5:ANO5:Ca2+ = complex of 2 Ca2+, 2 ANO5
  ANO6:ANO6:Ca2+ = complex of 2 ANO6, 2 Ca2+
PMID: 29134661, 36951953, 21107324, 38749289, 30648972, 35138612, 30108217

16. SERPINC1 binds SERPINC1 activators
SERPINC1 activators [plasma membrane] + serpinc1(33-464) [extracellular region] -> SERPINC1:SERPINC1 activators [plasma membrane]
Where:
  SERPINC1 activators = any of dalteparin, danaparoid, enoxaparin, fondaparinux, heparin, tinzaparin
  dalteparin = dalteparin [Guide to Pharmacology:6803]
  danaparoid = danaparoid [Guide to Pharmacology:6804]
  enoxaparin = enoxaparin [Guide to Pharmacology:6811]
  fondaparinux = fondaparinux [Guide to Pharmacology:6819]
  heparin = heparin [Guide to Pharmacology:4214]
  tinzaparin = tinzaparin [Guide to Pharmacology:6846]
  SERPINC1:SERPINC1 activators = complex of serpinc1(33-464), SERPINC1 activators
PMID: 12907439, 3744129, 32577638, 32560658, 9241705, 7667822, 32281926

17. SERPINA10 binds PROZ
13xCbxE-PROZ + SERPINA10 -> SERPINA10:PROZ
Location: extracellular region
Where:
  13xCbxE-PROZ: with L-gamma-carboxyglutamic acid at 47, L-gamma-carboxyglutamic acid at 48, L-gamma-carboxyglutamic acid at 51, L-gamma-carboxyglutamic acid at 55, L-gamma-carboxyglutamic acid at 57, L-gamma-carboxyglutamic acid at 60, L-gamma-carboxyglutamic acid at 61, L-gamma-carboxyglutamic acid at 66, L-gamma-carboxyglutamic acid at 67, L-gamma-carboxyglutamic acid at 70, L-gamma-carboxyglutamic acid at 73, L-gamma-carboxyglutamic acid at 75, L-gamma-carboxyglutamic acid at 80
  SERPINA10:PROZ = complex of 13xCbxE-PROZ, SERPINA10
PMID: 24960590, 35551912, 18502758, 30918026, 22786881, 18768472, 11341501, 19528533, 25713144, 20427285

18. Factor IIa inhibitors (peptide) bind IIa
activated thrombin (factor IIa) + Factor IIa inhibitors (peptide) -> Factor IIa inhibitors (peptide):IIa
Location: extracellular region
Where:
  Factor IIa inhibitors (peptide) = any of bivalirudin (6470), desirudin (6458), lepirudin (6469)
  Factor IIa inhibitors (peptide):IIa = complex of activated thrombin (factor IIa), Factor IIa inhibitors (peptide)
PMID: 11833835, 2384594, 21932952

Genes (sub-pathways included) (36): 6458, 6469, 6470, LOC116410485, agrn, ano5, ano6, app, f10, f12, f2, f3, f9, gp1bb, gpc1, gpc2, gpc3, gpc4, gpc6, klkb1, kng1, lrrc3c, proc, pros1, proz, sdc1, sdc2, sdc3, serpina10, serpina3, serpina3m, serpinc1, serpind1, serpine1, serpine2, smpd1

Pathway: Regulation of clotting cascade
Reactome R-XTR-9769739

Parent pathway: Coagulation pathway
Contains the pathways:
- FXIIa, PKa activate coagulation factors

PMID: 24741378, 12907439, 23839295, 18492805, 36074019, 22405586, 2271516, 26780737, 19855083, 20427285